Phospholipid metabolism in Kribbella pratensis

Class: Lipid metabolism. Proteins placed by automatic annotation (unreviewed entries).

Other members. Genes: EV653_1077 (A0A4R8CIA7), EV653_1260 (A0A4V3GHH6)
